# Aminobenzoate degradation - Paraburkholderia pallida
KEGG pathway ppai00627
Organism: Paraburkholderia pallida (Prokaryotes > Bacteria > Betaproteobacteria > Paraburkholderia)
The steps and any description are KEGG's general ones. This genome's genes are matched to them by orthology.
Class: Metabolism > Xenobiotics biodegradation and metabolism

[Anthranilate degradation, anthranilate => catechol (module M00637, complete in this genome)]
Step 1: Anthranilate => Catechol. Anthranilate + Oxygen + NADH + H+ <=> Catechol + Ammonia + CO2 + NAD+ (R00823, EC 1.14.12.1). Catalysed by anthranilate 1,2-dioxygenase (deaminating, decarboxylating) large subunit: antA (E1956_29865); anthranilate 1,2-dioxygenase (deaminating, decarboxylating) small subunit: antB (E1956_29860); anthranilate 1,2-dioxygenase reductase component: antC (E1956_29855); anthranilate 1,2-dioxygenase large subunit: E1956_29620, E1956_33560; anthranilate 1,2-dioxygenase small subunit: E1956_29615, E1956_33565. Alternatively: Anthranilate + Oxygen + NADPH + H+ <=> Catechol + Ammonia + CO2 + NADP+ (R00825, EC 1.14.12.1). Catalysed by anthranilate 1,2-dioxygenase (deaminating, decarboxylating) large subunit: antA; anthranilate 1,2-dioxygenase (deaminating, decarboxylating) small subunit: antB; anthranilate 1,2-dioxygenase reductase component: antC; anthranilate 1,2-dioxygenase large subunit: E1956_29620, E1956_33560; anthranilate 1,2-dioxygenase small subunit: E1956_29615, E1956_33565.

[Further reactions]
- 2,3-Dihydroxybenzoate => Catechol. 2,3-Dihydroxybenzoate <=> Catechol + CO2 (R00821, EC 4.1.1.46). Catalysed by 2,3-dihydroxybenzoate decarboxylase: E1956_29595.
- Anthranilate => Anthraniloyl-CoA. ATP + Anthranilate + CoA <=> AMP + Diphosphate + Anthraniloyl-CoA (R00982, EC 6.2.1.32). Catalysed by 2-aminobenzoate-CoA ligase: E1956_19075.
- Anthraniloyl-CoA => 2-Amino-5-oxocyclohex-1-enecarbonyl-CoA. Anthraniloyl-CoA + Oxygen + 2 NADH + 2 H+ <=> 2-Amino-5-oxocyclohex-1-enecarbonyl-CoA + H2O + 2 NAD+ (R03998, EC 1.14.13.40). Catalysed by anthraniloyl-CoA monooxygenase: E1956_19105.
- Anthraniloyl-CoA => 2-Amino-5-oxocyclohex-1-enecarbonyl-CoA. Anthraniloyl-CoA + Oxygen + 2 NADPH + 2 H+ <=> 2-Amino-5-oxocyclohex-1-enecarbonyl-CoA + H2O + 2 NADP+ (R03999, EC 1.14.13.40). Catalysed by anthraniloyl-CoA monooxygenase: E1956_19105.
- Benzoyl phosphate => Benzoate. Benzoyl phosphate + H2O <=> Benzoate + Orthophosphate (R01421, EC 3.6.1.7). Catalysed by acylphosphatase: E1956_25025.
- Benzoate => Benzoyl-CoA. ATP + Benzoate + CoA <=> AMP + Diphosphate + Benzoyl-CoA (R01422, EC 6.2.1.25). Catalysed by benzoate-CoA ligase: E1956_16965.
- Vanillate => 3,4-Dihydroxybenzoate. Vanillate + Oxygen + NADH + H+ <=> 3,4-Dihydroxybenzoate + NAD+ + H2O + Formaldehyde (R05274, EC 1.14.13.82). Catalysed by vanillate monooxygenase ferredoxin subunit: E1956_34375, E1956_38265, E1956_41110, E1956_43950.
- (S)-Mandelate <=> (R)-Mandelate (R03791, EC 5.1.2.2). Catalysed by mandelate racemase: E1956_42025.
- 4-Hydroxybenzaldehyde => 4-Hydroxybenzoate. 4-Hydroxybenzaldehyde + NAD+ + H2O <=> 4-Hydroxybenzoate + NADH + H+ (R01293, EC 1.2.1.28). Catalysed by benzaldehyde dehydrogenase (NAD): E1956_34525, E1956_34685, E1956_38935, E1956_42015.
- (S)-4-Hydroxymandelate => 4-Hydroxyphenylglyoxylate. (S)-4-Hydroxymandelate + Acceptor <=> 4-Hydroxyphenylglyoxylate + Reduced acceptor (R04160, EC 1.1.99.31). Catalysed by (S)-mandelate dehydrogenase: E1956_16435, E1956_37365, E1956_42030.
- 4-Hydroxyphenylglyoxylate => 4-Hydroxybenzaldehyde. 4-Hydroxyphenylglyoxylate <=> 4-Hydroxybenzaldehyde + CO2 (R02672, EC 4.1.1.7). Catalysed by benzoylformate decarboxylase: E1956_38940, E1956_42035.
- (S)-Mandelate => alpha-Oxo-benzeneacetic acid. (S)-Mandelate + FMN <=> alpha-Oxo-benzeneacetic acid + Reduced FMN (R07664, EC 1.1.99.31). Catalysed by (S)-mandelate dehydrogenase: E1956_16435, E1956_37365, E1956_42030.
- alpha-Oxo-benzeneacetic acid => Benzaldehyde. alpha-Oxo-benzeneacetic acid <=> Benzaldehyde + CO2 (R01764, EC 4.1.1.7). Catalysed by benzoylformate decarboxylase: E1956_38940, E1956_42035.
- Benzaldehyde => Benzoate. Benzaldehyde + NAD+ + H2O <=> Benzoate + NADH + H+ (R01419, EC 1.2.1.28). Catalysed by benzaldehyde dehydrogenase (NAD): E1956_34525, E1956_34685, E1956_38935, E1956_42015.
- Phenol => 4-Hydroxybenzoate. 4-Hydroxybenzoate <=> Phenol + CO2 (R01238, EC 4.1.1.61). Catalysed by flavin prenyltransferase: E1956_27535, E1956_04855.
- Nitrobenzene => Catechol. Nitrobenzene + Oxygen + NADH + H+ <=> Catechol + Nitrite + NAD+ (R07706, EC 1.14.12.23). Catalysed by naphthalene 1,2-dioxygenase ferredoxin component: E1956_31985, E1956_38430; naphthalene 1,2-dioxygenase ferredoxin reductase component: E1956_38415.
- o-Hydroxylaminobenzoate <=> 3-Hydroxyanthranilate (R07730, EC 5.4.99.-). Catalysed by 2-hydroxylaminobenzoate mutase: E1956_31120.
- Crotonoyl-CoA => (S)-3-Hydroxybutanoyl-CoA. (S)-3-Hydroxybutanoyl-CoA <=> Crotonoyl-CoA + H2O (R03026, EC 4.2.1.17). Catalysed by enoyl-CoA hydratase: E1956_05015.
- Thiobenzamide => Thiobenzamide S-oxide. Thiobenzamide + Oxygen + NADPH + H+ <=> Thiobenzamide S-oxide + NADP+ + H2O (R07836, EC 1.14.13.-). Catalysed by monooxygenase: E1956_42705.
- Thiobenzamide S-oxide => Thiobenzamide S,S-dioxide. Thiobenzamide S-oxide + NADPH + H+ + Oxygen <=> Thiobenzamide S,S-dioxide + NADP+ + H2O (R07837, EC 1.14.13.-). Catalysed by monooxygenase: E1956_42705.
- Benzonitrile => Benzoate. Benzonitrile + 2 H2O <=> Benzoate + Ammonia (R05591, EC 3.5.5.1). Catalysed by nitrilase: E1956_20770.
- Benzamide => Benzoate. Benzamide + H2O <=> Benzoate + Ammonia (R05590, EC 3.5.1.4). Catalysed by amidase: E1956_19955, E1956_22655, E1956_24015, E1956_30030, E1956_35730, E1956_02225.
- 3-Hydroxy-5-oxohexanoate => 3-Hydroxy-5-oxohexanoyl-CoA. 3-Hydroxy-5-oxohexanoate + Acetyl-CoA <=> 3-Hydroxy-5-oxohexanoyl-CoA + Acetate (R07832, EC 2.8.3.8). Catalysed by acetate CoA/acetoacetate CoA-transferase alpha subunit: E1956_33465; acetate CoA/acetoacetate CoA-transferase beta subunit: E1956_33470.
- Gallate => (1E)-4-Oxobut-1-ene-1,2,4-tricarboxylate. Gallate + Oxygen <=> (1E)-4-Oxobut-1-ene-1,2,4-tricarboxylate (R09565, EC 1.13.11.57). Catalysed by gallate dioxygenase: E1956_34555, E1956_36295.
- 5,5'-Dehydrodivanillate => 2,2',3-Trihydroxy-3'-methoxy-5,5'-dicarboxybiphenyl. 5,5'-Dehydrodivanillate + Oxygen + NADPH + H+ <=> 2,2',3-Trihydroxy-3'-methoxy-5,5'-dicarboxybiphenyl + NADP+ + H2O + Formaldehyde (R09275). Catalysed by 5,5'-dehydrodivanillate O-demethylase oxygenase subunit: E1956_21845, E1956_36275.

[Modules complete in this genome]
- Anthranilate degradation, anthranilate => catechol (M00637)
